61622 (GEMsforTrophicLevels): Transport reactions (part 4 of 19)
Organism: Rhinopithecus roxellana
4039 reactions and 608 genes.

492. Butyrate Mitochondrial Transport via Proton Symport, Reversible (BUTt2m)
   butyrate [cytosol] + H+ [cytosol] <=> H+ [mitochondria] + butyrate [mitochondria]
   Genes: SLC16A1

493. Butyrate Transport via Proton Symport, Reversible (BUTt2r)
   butyrate [extracellular] + H+ [extracellular] <=> butyrate [cytosol] + H+ [cytosol]
   Genes: SLC16A1
   Evidence: PMID 10510291, 11827462, 12739169, 7835905, 8476015, 9508842, 9649795, 9824713

494. HMR_6040
   formate [cytosol] + retinoate [extracellular] <=> formate [extracellular] + retinoate [cytosol]
   Genes: SLC16A4 or SLC16A6 or SLC16A3 or SLC16A8 or SLC16A7 or SLC16A1 or SLC16A5
   Evidence: PMID 12739169

495. HMR_6044
   propanoate [cytosol] + retinoate [extracellular] <=> propanoate [extracellular] + retinoate [cytosol]
   Genes: SLC16A4 or SLC16A6 or SLC16A3 or SLC16A8 or SLC16A7 or SLC16A1 or SLC16A5
   Evidence: PMID 12739169

496. HMR_6017
   propanoate [cytosol] + pyruvate [extracellular] <=> propanoate [extracellular] + pyruvate [cytosol]
   Genes: SLC16A4 or SLC16A6 or SLC16A3 or SLC16A8 or SLC16A7 or SLC16A1 or SLC16A5
   Evidence: PMID 12739169

497. HMR_6042
   L-lactate [cytosol] + propanoate [extracellular] <=> L-lactate [extracellular] + propanoate [cytosol]
   Genes: SLC16A4 or SLC16A6 or SLC16A3 or SLC16A8 or SLC16A7 or SLC16A1 or SLC16A5
   Evidence: PMID 12739169

498. HMR_6049
   L-lactate [cytosol] + retinoate [extracellular] <=> L-lactate [extracellular] + retinoate [cytosol]
   Genes: SLC16A4 or SLC16A6 or SLC16A3 or SLC16A8 or SLC16A7 or SLC16A1 or SLC16A5
   Evidence: PMID 12739169

499. HMR_8515
   L-lactate [extracellular] + Na+ [extracellular] => L-lactate [cytosol] + Na+ [cytosol]
   Genes: SLC5A8

500. HMR 9622 (HMR_9622)
   L-lactate [cytosol] + urate [extracellular] => L-lactate [extracellular] + urate [cytosol]
   Genes: SLC22A12

501. Transport of Prostaglandin A2, Lactate Antiport (C05953t)
   L-lactate [extracellular] + prostaglandin A2 [cytosol] <=> L-lactate [cytosol] + prostaglandin A2 [extracellular]
   Evidence: PMID 11997326

502. HMR_5411
   H+ [cytosol] + L-lactate [cytosol] <=> H+ [mitochondria] + L-lactate [mitochondria]
   Genes: SLC16A1
   Evidence: PMID 12811560, 18305372

503. HMR_3007
   H+ [cytosol] + L-lactate [cytosol] <=> H+ [peroxisome] + L-lactate [peroxisome]
   Genes: SLC16A1
   Evidence: PMID 12739169, 18305372

504. Lactate Transport (LACLt)
   L-lactate [peroxisome] => L-lactate [cytosol]

505. Transport of L-Lactate via Diffusion, Mitochondrial (L_LACtcm), EC 2.3.1.21
   L-lactate [cytosol] => L-lactate [mitochondria]
   Genes: AQP9
   Evidence: PMID 12096044, 16126913, 9733774

506. Transport of Prostaglandin J2, Lactate Antiport (C05957t)
   L-lactate [extracellular] + prostaglandin J2 [cytosol] <=> L-lactate [cytosol] + prostaglandin J2 [extracellular]
   Evidence: PMID 11997326

507. Transport of Prostaglandin E3, Lactate Antiport (C06439t)
   L-lactate [extracellular] + prostaglandin E3 [cytosol] <=> L-lactate [cytosol] + prostaglandin E3 [extracellular]
   Evidence: PMID 11997326

508. Transport of 6-Oxo-Prostaglandin F1Alpha, Lactate Antiport (CE0955te)
   6-oxo-prostaglandin F1alpha [cytosol] + L-lactate [extracellular] <=> L-lactate [cytosol] + 6-oxo-prostaglandin F1alpha [extracellular]
   Evidence: PMID 11997326

509. Transport of 15-Deoxy-Pgd2, Antiport with Lactate (CE5304t)
   15-deoxy-PGD2 [cytosol] + L-lactate [extracellular] <=> L-lactate [cytosol] + 15-deoxy-PGD2 [extracellular]
   Evidence: PMID 11997326

510. HMR_6269
   prostaglandin E3 [cytosol] <=> prostaglandin E3 [extracellular]
   Evidence: PMID 12883891, 12856180, 11023036, 1554704, 18021224, 4553030, 793184, 8725559, 8781017, 12739169

511. Transport of Prostaglandin J2, Diffusion (C05957td)
   prostaglandin J2 [cytosol] <=> prostaglandin J2 [extracellular]

512. HMR_6260
   prostaglandin A2 [cytosol] <=> prostaglandin A2 [extracellular]
   Evidence: PMID 12883891, 12856180, 11023036, 1554704, 18021224, 4553030, 793184, 8725559, 8781017, 12739169

513. HMR_5446
   ATP [cytosol] + H2O [cytosol] + urate [cytosol] => ADP [cytosol] + H+ [cytosol] + Pi [cytosol] + urate [extracellular]
   Genes: ABCC4
   Evidence: PMID 16586096

514. HMR_9198
   urate [extracellular] => urate [cytosol]
   Genes: SLC2A9

515. HMR_8721
   retinoate [cytosol] <=> retinoate [extracellular]

516. HMR_8722
   retinoate [cytosol] => retinoate [endoplasmic reticulum]

517. Retinoate Transport, Nuclear (RAtn), EC 1.5.1.12
   retinoate [cytosol] <=> retinoate [nucleus]
   Evidence: PMID 1503811

518. Propionate Transport, Diffusion (PPAtm)
   propanoate [cytosol] => propanoate [mitochondria]
   Evidence: PMID 8135845

519. Propionate Transport by Smct1 (PPASMCT1)
   Na+ [extracellular] + propanoate [extracellular] <=> Na+ [cytosol] + propanoate [cytosol]
   Genes: SLC5A8

520. Propionate Transport, Diffusion (PPAt)
   propanoate [extracellular] => propanoate [cytosol]
   Evidence: PMID 8135845

521. HMR_4926
   H+ [cytosol] + pyruvate [cytosol] => H+ [mitochondria] + pyruvate [mitochondria]
   Genes: MPC2 or MPC1
   Evidence: PMID 12739169, 18305372

522. HMR_5426
   acetoacetate [cytosol] + pyruvate [mitochondria] <=> acetoacetate [mitochondria] + pyruvate [cytosol]

523. HMR_4930
   H+ [cytosol] + pyruvate [cytosol] <=> H+ [peroxisome] + pyruvate [peroxisome]
   Genes: SLC16A4 or SLC16A6 or SLC16A3 or SLC16A8 or SLC16A7 or SLC16A1 or SLC16A5
   Evidence: PMID 12739169, 18305372

524. Pyruvate Transport by Smct1 (PYRSMCT1)
   Na+ [extracellular] + pyruvate [extracellular] <=> Na+ [cytosol] + pyruvate [cytosol]
   Genes: SLC5A8

525. HMR_6529
   chloride [extracellular] + 2 formate [cytosol] => chloride [cytosol] + 2 formate [extracellular]
   Genes: SLC26A4

526. HMR_8670
   2 chloride [extracellular] + formate [cytosol] => 2 chloride [cytosol] + formate [extracellular]
   Genes: SLC26A6

527. HMR_4944
   formate [cytosol] <=> formate [mitochondria]
   Genes: SLC19A1
   Evidence: PMID 11300510, 16171773, 18288723, 3768436, 911815

528. HMR_8871
   formate [cytosol] <=> formate [nucleus]

529. HMR_4942
   formate [cytosol] <=> formate [endoplasmic reticulum]
   Genes: SLC19A1
   Evidence: PMID 11300510, 16171773, 18288723, 3768436, 911815

530. HMR_5292
   acetate [cytosol] <=> acetate [mitochondria]
   Genes: SLC16A12 or SLC16A13 or SLC16A9
   Evidence: PMID 11004451, 911815

531. Acetate Mitochondrial Transport via Proton Symport (ACt2m), EC 2.1.1.4
   acetate [cytosol] + H+ [cytosol] <=> acetate [mitochondria] + H+ [mitochondria]
   Evidence: PMID 10198029, 15755952

532. HMR_9679
   acetate [peroxisome] <=> acetate [cytosol]

533. HMR_8496
   acetate [cytosol] <=> acetate [Golgi apparatus]
   Genes: SLC16A12 or SLC16A13 or SLC16A9

534. Free Diffusion (r0941)
   HCO3- [cytosol] <=> HCO3- [mitochondria]
   Evidence: PMID 911815

535. Resistance-Nodulation-Cell Division (Rnd) Tcdb:2.A.60.1.14 (r2157)
   glutathionyl-leukotriene C4 [cytosol] + HCO3- [cytosol] + Chenodeoxycholate [extracellular] => glutathionyl-leukotriene C4 [extracellular] + HCO3- [extracellular] + Chenodeoxycholate [cytosol]
   Genes: SLCO1A2
   Evidence: PMID 11076394, 11076396, 14579113

536. ATP-Binding Cassette (ABC) Tcdb:3.A.1.208.2 (r0993)
   ATP [cytosol] + H2O [cytosol] + Chenodeoxycholate [cytosol] => ADP [cytosol] + H+ [cytosol] + Pi [cytosol] + Chenodeoxycholate [extracellular]
   Genes: ABCC2
   Evidence: PMID 14716480, 15209530, 15297262

537. Glycoside-Pentoside-Hexuronide (Gph):Cation Symporter Tcdb:2.A.28.1.1 (r1495)
   2 Na+ [extracellular] + Chenodeoxycholate [extracellular] => 2 Na+ [cytosol] + Chenodeoxycholate [cytosol]
   Genes: SLC10A1
   Evidence: PMID 11076396, 11819755, 17404808, 6384004

538. Facilitated Diffusion (r0994)
   Chenodeoxycholate [cytosol] <=> Chenodeoxycholate [endoplasmic reticulum]
   Evidence: PMID 15975683

539. Formation of Sulfochenodeoxycholate (HC02220c)
   PAPS + Chenodeoxycholate => H+ + PAP + sulfochenodeoxycholate  (cytosol)
   Genes: SULT2A1
   Evidence: PMID 19131563, 16949895

540. Resistance-Nodulation-Cell Division (Rnd) Tcdb:2.A.60.1.14 (r2158)
   HCO3- [cytosol] + S-glutathionyl-2-4-dinitrobenzene [cytosol] + Chenodeoxycholate [extracellular] => HCO3- [extracellular] + S-glutathionyl-2-4-dinitrobenzene [extracellular] + Chenodeoxycholate [cytosol]
   Genes: SLCO1A2
   Evidence: PMID 11076394, 11076396, 14579113

541. Resistance-Nodulation-Cell Division (Rnd) Tcdb:2.A.60.1.14 (r2159)
   HCO3- [cytosol] + S-glutathionyl-ethacrynic acid [cytosol] + Chenodeoxycholate [extracellular] => HCO3- [extracellular] + S-glutathionyl-ethacrynic acid [extracellular] + Chenodeoxycholate [cytosol]
   Genes: SLCO1A2
   Evidence: PMID 11076394, 11076396, 14579113

542. Transport by OATP1B Carriers into Extracellular Space (C05769te3)
   coproporphyrin I [extracellular] + HCO3- [cytosol] => coproporphyrin I [cytosol] + HCO3- [extracellular]
   Genes: ENSRROG00000038988
   Evidence: PMID 26383540

543. HMR_9649
   coproporphyrin I [cytosol] <=> coproporphyrin I [extracellular]

544. Transport by Atb Binding Cassette Transporter ABCc2 into Extracellular Space (C05769te), EC 3.6.3.44
   ATP [cytosol] + coproporphyrin I [cytosol] + H2O [cytosol] => ADP [cytosol] + coproporphyrin I [extracellular] + H+ [cytosol] + Pi [cytosol]
   Genes: ABCC2
   Evidence: PMID 19656454

545. Transport by OATP1B Carriers into Extracellular Space (C05770te4), EC 3.6.3.44
   coproporphyrin III [extracellular] + HCO3- [cytosol] => coproporphyrin III [cytosol] + HCO3- [extracellular]
   Genes: SLCO2B1 or ENSRROG00000038988
   Evidence: PMID 26383540

546. HMR_9650
   coproporphyrin III [cytosol] <=> coproporphyrin III [extracellular]

547. Transport by Atb Binding Cassette Transporter ABCc2 into Extracellular Space (C05770te)
   ATP [cytosol] + coproporphyrin III [cytosol] + H2O [cytosol] => ADP [cytosol] + coproporphyrin III [extracellular] + H+ [cytosol] + Pi [cytosol]
   Genes: ABCB6 or ABCC2
   Evidence: PMID 19656454, 25573285

548. HMR_6055
   thyroxine [cytosol] <=> thyroxine [extracellular]
   Genes: SLC16A2 or SLCO4A1 or SLCO3A1 or SLCO1C1
   Evidence: PMID 12883891, 12856180, 11023036, 1554704, 18021224, 4553030, 793184, 8725559, 8781017, 12739169

549. Bile Acid Intracellular Transport (TCHOLAte), EC 6.2.1.5
   taurocholate [extracellular] <=> taurocholate [cytosol]

550. Bile Acid Intracellular Transport (TCHOLAtx), EC 3.2.1.26
   taurocholate [peroxisome] <=> taurocholate [cytosol]

551. HMR 1306 (HMR_1306)
   prostaglandin G2 [cytosol] <=> prostaglandin G2 [endoplasmic reticulum]

552. Transport of Prostaglandin E3, Intracellular (C06439tn)
   prostaglandin E3 [nucleus] <=> prostaglandin E3 [cytosol]

553. HMR_4940
   GSH [cytosol] + Pi [mitochondria] => GSH [mitochondria] + Pi [cytosol]
   Genes: SLC25A10
   Evidence: PMID 15845418, 16600197, 9639574

554. HMR_9014
   GSH [cytosol] => GSH [peroxisome]

555. HMR_1035
   GSH [cytosol] <=> GSH [endoplasmic reticulum]

556. Utilized Transport (r1493), EC 1.8.1.9
   GSH [cytosol] => GSH [extracellular]
   Evidence: PMID 15845416

557. HMR_4862
   Pi [mitochondria] + succinate [cytosol] => Pi [cytosol] + succinate [mitochondria]
   Genes: SLC25A10
   Evidence: PMID 14598172, 10585886, 4424886, 4441366, 5099217, 8329439

558. HMR_6987
   succinate [cytosol] <=> succinate [peroxisome]

559. HMR_4865
   malate [cytosol] + Pi [mitochondria] => malate [mitochondria] + Pi [cytosol]
   Genes: SLC25A10
   Evidence: PMID 14598172, 10585886, 4424886, 4441366, 5099217, 8329439

560. Transport Reaction for Malate (MAL_Ltx)
   malate [peroxisome] <=> malate [cytosol]
   Evidence: PMID 17173541

561. Transport of L-Malate (MAL_Lte)
   malate [extracellular] <=> malate [cytosol]

562. Indoxyl Sulfate Transport into the Kidney via Oat1 (Slc22A6) (INDSt)
   AKG [cytosol] + Indoxyl Sulfate [extracellular] => AKG [extracellular] + Indoxyl Sulfate [cytosol]
   Genes: SLC22A6
   Evidence: PMID 21476605, 21343587, 21303967

563. Transport of 2-Hydroxy-Glutarate, Extracellular, Antiport (2HYDOGOAT3t)
   AKG [extracellular] + 2-Hydroxy-Glutarate [cytosol] <=> AKG [cytosol] + 2-Hydroxy-Glutarate [extracellular]
   Genes: SLC22A8

564. Transport of Glutarate, Extracellular, Antiport (GLUTAROAT3t)
   AKG [extracellular] + Glutarate [cytosol] <=> AKG [cytosol] + Glutarate [extracellular]
   Genes: SLC22A8

565. Transport by Oat1/Oat3 into Extracellular Space (CE1918te)
   AKG [cytosol] + 5-hydroxytryptophol [extracellular] <=> 5-hydroxytryptophol [cytosol] + AKG [extracellular]
   Genes: SLC22A6 or SLC22A8
   Evidence: PMID 14737013

566. HMR_4738
   2-aminoadipate 6-semialdehyde [cytosol] + L-2-aminoadipate [mitochondria] <=> 2-aminoadipate 6-semialdehyde [mitochondria] + L-2-aminoadipate [cytosol]

567. Transport of L-2-Aminoadipate (L2AADPtr)
   L-2-aminoadipate [extracellular] <=> L-2-aminoadipate [cytosol]

568. HMR_4977
   acetoacetate [cytosol] + H+ [cytosol] => acetoacetate [mitochondria] + H+ [mitochondria]
   Genes: SLC16A1
   Evidence: PMID 12739169, 18305372

569. Acetoacetate Intracellular Transport Unknown Mechanism (ACACtx), EC 2.3.1.16
   acetoacetate [cytosol] <=> acetoacetate [peroxisome]

570. HMR_5016
   (R)-3-hydroxybutanoate [cytosol] + H+ [cytosol] => (R)-3-hydroxybutanoate [mitochondria] + H+ [mitochondria]
   Genes: SLC16A1
   Evidence: PMID 12739169, 18305372

571. HMR_5015
   (R)-3-hydroxybutanoate [mitochondria] + H+ [inner mitochondria] => (R)-3-hydroxybutanoate [cytosol] + H+ [mitochondria]

572. HMR_8075
   2-hydroxybutyrate [extracellular] + H+ [extracellular] => 2-hydroxybutyrate [cytosol] + H+ [cytosol]
   Genes: SLC16A3 or SLC16A7 or SLC16A1

573. HMR_7685
   hydroxide [extracellular] + THF [cytosol] <=> hydroxide [cytosol] + THF [extracellular]
   Genes: SLC19A1
   Evidence: PMID 9602167

574. HMR_7686
   hydroxide [cytosol] + thiamin-P [extracellular] <=> hydroxide [extracellular] + thiamin-P [cytosol]
   Genes: SLC19A1
   Evidence: PMID 9602167

575. HMR_7687
   3 hydroxide [extracellular] + thiamin-PPP [cytosol] => 3 hydroxide [cytosol] + thiamin-PPP [extracellular]
   Genes: SLC19A1
   Evidence: PMID 9602167

576. Hydroxyprogesterone Transport, Antiport (APRGSTRNt1e)
   20alpha-hydroxy-4-pregnen-3-one [extracellular] + hydroxide [cytosol] <=> 20alpha-hydroxy-4-pregnen-3-one [cytosol] + hydroxide [extracellular]
   Genes: SLC19A1
   Evidence: PMID 17687501

577. HMR_7977
   20alpha-hydroxy-4-pregnen-3-one [cytosol] <=> 20alpha-hydroxy-4-pregnen-3-one [extracellular]

578. Hydroxyprogesterone Transport, Active (APRGSTRNABCt)
   20alpha-hydroxy-4-pregnen-3-one [extracellular] + ATP [cytosol] + H2O [cytosol] + Na+ [extracellular] => 20alpha-hydroxy-4-pregnen-3-one [cytosol] + ADP [cytosol] + H+ [cytosol] + Na+ [cytosol] + Pi [cytosol]
   Evidence: PMID 14980004

579. Transport of Trans-4-Coumarate, Extracellular (T4HCINNMte)
   4-coumarate [cytosol] + hydroxide [extracellular] <=> hydroxide [cytosol] + 4-coumarate [extracellular]
   Genes: SLC22A11
   Evidence: PMID 21538853, 17229912

580. Transport by Rfc into Extracellular Space (MLTHFte2)
   hydroxide [cytosol] + 5,10-methylene-THF [extracellular] <=> 5,10-methylene-THF [cytosol] + hydroxide [extracellular]
   Genes: SLC19A1
   Evidence: PMID 12852262

581. HMR_3950
   5,10-methylene-THF [cytosol] <=> 5,10-methylene-THF [mitochondria]

582. Transport by ABCa11 into Extracellular Space (MLTHFte1)
   5,10-methylene-THF [cytosol] + ATP [cytosol] + H2O [cytosol] => ADP [cytosol] + H+ [cytosol] + Pi [cytosol] + 5,10-methylene-THF [extracellular]
   Genes: ABCC11 or ENSRROG00000036498 or ABCC1 or ABCC2 or ABCC5 or ABCC4
   Evidence: PMID 21568705

583. Transport by Pcet into Extracellular Space (MLTHFte)
   H+ [extracellular] + 5,10-methylene-THF [extracellular] => 5,10-methylene-THF [cytosol] + H+ [cytosol]
   Genes: SLC46A1
   Evidence: PMID 24653705, 23609145

584. Transport by Folr into Extracellular Space (MLTHFte3), EC 3.6.3.44
   5,10-methylene-THF [extracellular] => 5,10-methylene-THF [cytosol]
   Genes: LOC104665155 or FOLR1 or FOLR2
   Evidence: PMID 21568705

585. Thiamine Monophosphate Transport in via Anion Antiport (THMMPt4)
   H2O [cytosol] + thiamin-P [extracellular] <=> H2O [extracellular] + thiamin-P [cytosol]
   Genes: SLC19A1
   Evidence: PMID 10542220, 14770311

586. Thiamine Monophosphate Transport, Mitochondrial (THMMPtm)
   H2O [mitochondria] + thiamin-P [cytosol] <=> H2O [cytosol] + thiamin-P [mitochondria]
   Evidence: PMID 12014993, 9755848

587. Thiamine Monophosphate Transport (Passive - Red Blood Cell) (THMMPtrbc)
   thiamin-P [extracellular] <=> thiamin-P [cytosol]
   Evidence: PMID 21749716

588. Tetrahydrofolate Transport via Anion Antiport (THFt2)
   H2O [cytosol] + THF [extracellular] <=> H2O [extracellular] + THF [cytosol]
   Genes: SLC19A1
   Evidence: PMID 11375437, 14770311

589. HMR_3952
   THF [cytosol] <=> THF [mitochondria]

590. HMR_8134
   THF [cytosol] <=> THF [lysosome]

591. HMR_6524
   chloride [extracellular] + Na+ [extracellular] => chloride [cytosol] + Na+ [cytosol]
   Genes: SLC12A3

592. HMR_6526
   2 chloride [extracellular] + Na+ [extracellular] + NH4+ [extracellular] => 2 chloride [cytosol] + Na+ [cytosol] + NH4+ [cytosol]
   Genes: SLC12A2 or SLC12A1

593. HMR_6527
   chloride [extracellular] + NH4+ [extracellular] => chloride [cytosol] + NH4+ [cytosol]
   Genes: SLC12A4 or SLC12A6 or SLC12A7

594. HMR_8671
   chloride [extracellular] + 2 iodide [cytosol] => chloride [cytosol] + 2 iodide [extracellular]
   Genes: SLC26A4

595. HMR 6989 (HMR_6989)
   iodide [extracellular] + Na+ [extracellular] => iodide [cytosol] + Na+ [cytosol]
   Genes: SLC5A5

596. HMR_7739
   iodide [cytosol] => iodide [extracellular]
   Genes: SLC5A8

597. HMR_8924
   iodide [extracellular] + 2 Na+ [extracellular] => iodide [cytosol] + 2 Na+ [cytosol]
   Genes: SLC5A5

598. HMR_6990
   iodide [cytosol] <=> iodide [endoplasmic reticulum]

599. HMR_9591
   alanine [extracellular] + chloride [extracellular] + 2 Na+ [extracellular] => alanine [cytosol] + chloride [cytosol] + 2 Na+ [cytosol]
   Genes: SLC6A9 or SLC6A14

600. HMR_5458
   alanine [cytosol] + glycine [extracellular] <=> alanine [extracellular] + glycine [cytosol]
   Genes: SLC7A5 or SLC7A10 or SLC3A2
   Evidence: PMID 14770309, 14770310

601. HMR_5077
   alanine [extracellular] => alanine [cytosol]
   Genes: (SLC7A8 and SLC3A2) or SLC7A3 or SLC7A2 or SLC43A1 or SLC7A1 or SLC7A7 or SLC7A5 or SLC36A1 or SLC7A10 or SLC43A2
   Evidence: PMID 12930836, 16288981, 911815, 10049700, 10574970, 11389679, 11557028, 11564694, 12824232, 14574404

602. HMR_5473
   alanine [cytosol] + glutamine [extracellular] <=> alanine [extracellular] + glutamine [cytosol]
   Genes: SLC7A5 or SLC7A10 or SLC3A2
   Evidence: PMID 14770309, 14770310

603. HMR_5305
   alanine [extracellular] + Na+ [extracellular] => alanine [cytosol] + Na+ [cytosol]
   Genes: SLC7A3 or SLC6A14 or SLC38A2 or SLC1A4 or SLC7A2 or SLC6A15 or SLC7A1 or SLC6A19 or SLC1A5 or SLC38A4
   Evidence: PMID 12845534, 10823827, 11452978, 15632147

604. HMR_5474
   alanine [cytosol] + serine [extracellular] <=> alanine [extracellular] + serine [cytosol]
   Genes: SLC7A5
   Evidence: PMID 14770309, 14770310

605. HMR_5307
   alanine [extracellular] + H+ [cytosol] + 2 Na+ [extracellular] => alanine [cytosol] + H+ [extracellular] + 2 Na+ [cytosol]
   Genes: SLC38A3 or SLC38A5

606. HMR_5475
   alanine [cytosol] + methionine [extracellular] <=> alanine [extracellular] + methionine [cytosol]
   Genes: SLC7A5
   Evidence: PMID 14770309, 14770310

607. HMR_5476
   alanine [cytosol] + tryptophan [extracellular] <=> alanine [extracellular] + tryptophan [cytosol]
   Genes: SLC7A5
   Evidence: PMID 14770309, 14770310

608. HMR_5477
   alanine [cytosol] + phenylalanine [extracellular] <=> alanine [extracellular] + phenylalanine [cytosol]
   Genes: SLC7A5
   Evidence: PMID 14770309, 14770310

609. HMR_5478
   alanine [cytosol] + tyrosine [extracellular] <=> alanine [extracellular] + tyrosine [cytosol]
   Genes: SLC7A5
   Evidence: PMID 14770309, 14770310

610. HMR_5479
   alanine [cytosol] + cysteine [extracellular] <=> alanine [extracellular] + cysteine [cytosol]
   Genes: SLC7A5
   Evidence: PMID 14770309, 14770310

611. HMR_5480
   alanine [cytosol] + leucine [extracellular] <=> alanine [extracellular] + leucine [cytosol]
   Genes: SLC7A5
   Evidence: PMID 14770309, 14770310

612. HMR_5481
   alanine [cytosol] + proline [extracellular] <=> alanine [extracellular] + proline [cytosol]
   Genes: SLC7A5
   Evidence: PMID 14770309, 14770310

613. HMR_5482
   alanine [cytosol] + asparagine [extracellular] <=> alanine [extracellular] + asparagine [cytosol]
   Genes: SLC7A5
   Evidence: PMID 14770309, 14770310

614. HMR_5483
   alanine [cytosol] + valine [extracellular] <=> alanine [extracellular] + valine [cytosol]
   Genes: SLC7A5
   Evidence: PMID 14770309, 14770310

615. HMR_5484
   alanine [cytosol] + threonine [extracellular] <=> alanine [extracellular] + threonine [cytosol]
   Genes: SLC7A5
   Evidence: PMID 14770309, 14770310

616. HMR_5485
   alanine [cytosol] + homoserine [extracellular] <=> alanine [extracellular] + homoserine [cytosol]
   Genes: SLC7A5
   Evidence: PMID 14770309, 14770310

617. HMR_5486
   alanine [cytosol] + isoleucine [extracellular] <=> alanine [extracellular] + isoleucine [cytosol]
   Genes: SLC7A5
   Evidence: PMID 14770309, 14770310

618. HMR_5602
   alanine [extracellular] + glycine [cytosol] + Na+ [extracellular] => alanine [cytosol] + glycine [extracellular] + Na+ [cytosol]
   Genes: SLC7A6 or SLC7A5
   Evidence: PMID 14770309, 14770310

619. HMR_5587
   alanine [cytosol] + glycine [extracellular] + Na+ [extracellular] => alanine [extracellular] + glycine [cytosol] + Na+ [cytosol]
   Genes: SLC7A6 or SLC7A5
   Evidence: PMID 14770309, 14770310

620. HMR_5603
   alanine [extracellular] + glutamine [cytosol] + Na+ [extracellular] => alanine [cytosol] + glutamine [extracellular] + Na+ [cytosol]
   Genes: SLC7A6 or SLC1A5
   Evidence: PMID 14770309, 14770310

621. HMR_5618
   alanine [cytosol] + glutamine [extracellular] + Na+ [extracellular] => alanine [extracellular] + glutamine [cytosol] + Na+ [cytosol]
   Genes: SLC7A6 or SLC1A5
   Evidence: PMID 14770309, 14770310

622. HMR_5604
   alanine [extracellular] + Na+ [extracellular] + serine [cytosol] => alanine [cytosol] + Na+ [cytosol] + serine [extracellular]
   Genes: SLC7A6 or SLC1A4 or SLC1A5
   Evidence: PMID 14770309, 14770310

623. HMR_5633
   alanine [cytosol] + Na+ [extracellular] + serine [extracellular] => alanine [extracellular] + Na+ [cytosol] + serine [cytosol]
   Genes: SLC7A6 or SLC1A4 or SLC1A5
   Evidence: PMID 14770309, 14770310

624. HMR_5605
   alanine [extracellular] + methionine [cytosol] + Na+ [extracellular] => alanine [cytosol] + methionine [extracellular] + Na+ [cytosol]
   Genes: SLC7A6 or SLC7A5
   Evidence: PMID 14770309, 14770310

625. HMR_5648
   alanine [cytosol] + methionine [extracellular] + Na+ [extracellular] => alanine [extracellular] + methionine [cytosol] + Na+ [cytosol]
   Genes: SLC7A6 or SLC7A5
   Evidence: PMID 14770309, 14770310

626. HMR_5606
   alanine [extracellular] + Na+ [extracellular] + tryptophan [cytosol] => alanine [cytosol] + Na+ [cytosol] + tryptophan [extracellular]
   Genes: SLC7A6 or SLC7A5
   Evidence: PMID 14770309, 14770310

627. HMR_5663
   alanine [cytosol] + Na+ [extracellular] + tryptophan [extracellular] => alanine [extracellular] + Na+ [cytosol] + tryptophan [cytosol]
   Genes: SLC7A6 or SLC7A5
   Evidence: PMID 14770309, 14770310

628. HMR_5607
   alanine [extracellular] + Na+ [extracellular] + phenylalanine [cytosol] => alanine [cytosol] + Na+ [cytosol] + phenylalanine [extracellular]
   Genes: SLC7A6 or SLC7A5
   Evidence: PMID 14770309, 14770310

629. HMR_5678
   alanine [cytosol] + Na+ [extracellular] + phenylalanine [extracellular] => alanine [extracellular] + Na+ [cytosol] + phenylalanine [cytosol]
   Genes: SLC7A6
   Evidence: PMID 14770309, 14770310

630. HMR_5608
   alanine [extracellular] + Na+ [extracellular] + tyrosine [cytosol] => alanine [cytosol] + Na+ [cytosol] + tyrosine [extracellular]
   Genes: SLC7A6 or SLC7A5
   Evidence: PMID 14770309, 14770310

631. HMR_5693
   alanine [cytosol] + Na+ [extracellular] + tyrosine [extracellular] => alanine [extracellular] + Na+ [cytosol] + tyrosine [cytosol]
   Genes: SLC7A6
   Evidence: PMID 14770309, 14770310

632. HMR_5609
   alanine [extracellular] + cysteine [cytosol] + Na+ [extracellular] => alanine [cytosol] + cysteine [extracellular] + Na+ [cytosol]
   Genes: SLC7A6 or SLC1A4 or SLC1A5
   Evidence: PMID 14770309, 14770310

633. HMR_5708
   alanine [cytosol] + cysteine [extracellular] + Na+ [extracellular] => alanine [extracellular] + cysteine [cytosol] + Na+ [cytosol]
   Genes: SLC7A6 or SLC1A4 or SLC1A5
   Evidence: PMID 14770309, 14770310

634. HMR_5610
   alanine [extracellular] + leucine [cytosol] + Na+ [extracellular] => alanine [cytosol] + leucine [extracellular] + Na+ [cytosol]
   Genes: SLC7A6 or SLC7A5
   Evidence: PMID 14770309, 14770310

635. HMR_5723
   alanine [cytosol] + leucine [extracellular] + Na+ [extracellular] => alanine [extracellular] + leucine [cytosol] + Na+ [cytosol]
   Genes: SLC7A6
   Evidence: PMID 14770309, 14770310

636. HMR_5611
   alanine [extracellular] + Na+ [extracellular] + proline [cytosol] => alanine [cytosol] + Na+ [cytosol] + proline [extracellular]
   Genes: SLC7A6 or SLC7A5
   Evidence: PMID 14770309, 14770310

637. HMR_5738
   alanine [cytosol] + Na+ [extracellular] + proline [extracellular] => alanine [extracellular] + Na+ [cytosol] + proline [cytosol]
   Genes: SLC7A6
   Evidence: PMID 14770309, 14770310

638. HMR_5612
   alanine [extracellular] + asparagine [cytosol] + Na+ [extracellular] => alanine [cytosol] + asparagine [extracellular] + Na+ [cytosol]
   Genes: SLC7A6 or SLC1A5
   Evidence: PMID 14770309, 14770310

639. HMR_5753
   alanine [cytosol] + asparagine [extracellular] + Na+ [extracellular] => alanine [extracellular] + asparagine [cytosol] + Na+ [cytosol]
   Genes: SLC7A6 or SLC1A5
   Evidence: PMID 14770309, 14770310

640. HMR_5613
   alanine [extracellular] + Na+ [extracellular] + valine [cytosol] => alanine [cytosol] + Na+ [cytosol] + valine [extracellular]
   Genes: SLC7A6 or SLC7A5
   Evidence: PMID 14770309, 14770310

641. HMR_5768
   alanine [cytosol] + Na+ [extracellular] + valine [extracellular] => alanine [extracellular] + Na+ [cytosol] + valine [cytosol]
   Genes: SLC7A6
   Evidence: PMID 14770309, 14770310

642. HMR_5614
   alanine [extracellular] + Na+ [extracellular] + threonine [cytosol] => alanine [cytosol] + Na+ [cytosol] + threonine [extracellular]
   Genes: SLC7A6 or SLC1A4 or SLC1A5
   Evidence: PMID 14770309, 14770310

643. HMR_5783
   alanine [cytosol] + Na+ [extracellular] + threonine [extracellular] => alanine [extracellular] + Na+ [cytosol] + threonine [cytosol]
   Genes: SLC7A6 or SLC1A4 or SLC1A5
   Evidence: PMID 14770309, 14770310

644. HMR_5615
   alanine [extracellular] + homoserine [cytosol] + Na+ [extracellular] => alanine [cytosol] + homoserine [extracellular] + Na+ [cytosol]
   Genes: SLC7A6 or SLC7A5
   Evidence: PMID 14770309, 14770310

645. HMR_5798
   alanine [cytosol] + homoserine [extracellular] + Na+ [extracellular] => alanine [extracellular] + homoserine [cytosol] + Na+ [cytosol]
   Genes: SLC7A6
   Evidence: PMID 14770309, 14770310

646. HMR_5616
   alanine [extracellular] + isoleucine [cytosol] + Na+ [extracellular] => alanine [cytosol] + isoleucine [extracellular] + Na+ [cytosol]
   Genes: SLC7A6 or SLC7A5
   Evidence: PMID 14770309, 14770310

647. HMR_5813
   alanine [cytosol] + isoleucine [extracellular] + Na+ [extracellular] => alanine [extracellular] + isoleucine [cytosol] + Na+ [cytosol]
   Genes: SLC7A6
   Evidence: PMID 14770309, 14770310

648. HMR_5832
   alanine [extracellular] + lysine [cytosol] + Na+ [extracellular] => alanine [cytosol] + lysine [extracellular] + Na+ [cytosol]
   Genes: SLC7A6
   Evidence: PMID 14770309, 14770310

649. HMR_5908
   alanine [cytosol] + lysine [extracellular] => alanine [extracellular] + lysine [cytosol]
   Genes: SLC3A1 and SLC7A6 and SLC7A9
   Evidence: PMID 14770309, 14770310

650. HMR_5833
   alanine [extracellular] + arginine [cytosol] + Na+ [extracellular] => alanine [cytosol] + arginine [extracellular] + Na+ [cytosol]
   Genes: SLC7A6
   Evidence: PMID 14770309, 14770310

651. HMR_5924
   alanine [cytosol] + arginine [extracellular] => alanine [extracellular] + arginine [cytosol]
   Genes: SLC3A1 and SLC7A6 and SLC7A9
   Evidence: PMID 14770309, 14770310

652. HMR_5834
   alanine [extracellular] + Na+ [extracellular] + ornithine [cytosol] => alanine [cytosol] + Na+ [cytosol] + ornithine [extracellular]
   Genes: SLC7A6
   Evidence: PMID 14770309, 14770310

653. HMR_5940
   alanine [cytosol] + ornithine [extracellular] => alanine [extracellular] + ornithine [cytosol]
   Genes: SLC3A1 and SLC7A6 and SLC7A9
   Evidence: PMID 14770309, 14770310

654. HMR_5835
   alanine [extracellular] + histidine [cytosol] + Na+ [extracellular] => alanine [cytosol] + histidine [extracellular] + Na+ [cytosol]
   Genes: SLC7A6
   Evidence: PMID 14770309, 14770310

655. HMR_5956
   alanine [cytosol] + histidine [extracellular] => alanine [extracellular] + histidine [cytosol]
   Genes: SLC3A1 and SLC7A6 and SLC7A9
   Evidence: PMID 14770309, 14770310

656. HMR_5836
   alanine [extracellular] + citrulline [cytosol] + Na+ [extracellular] => alanine [cytosol] + citrulline [extracellular] + Na+ [cytosol]
   Genes: SLC7A6
   Evidence: PMID 14770309, 14770310

657. HMR_5972
   alanine [cytosol] + citrulline [extracellular] => alanine [extracellular] + citrulline [cytosol]
   Genes: SLC3A1 and SLC7A6 and SLC7A9
   Evidence: PMID 14770309, 14770310

658. HMR_6372
   alanine [extracellular] + H+ [extracellular] => alanine [cytosol] + H+ [cytosol]
   Genes: LOC104670435 or SLC36A4 or SLC36A1 or SLC36A3
   Evidence: PMID 12748860

659. HMR_5113
   alanine [cytosol] => alanine [mitochondria]
   Genes: SFXN1
   Evidence: PMID 30442778

660. HMR 4790 (HMR_4790)
   alanine [cytosol] <=> alanine [peroxisome]

661. L-Alanine Reversible Transport via Proton Symport, Lysosomal (ALAt2rL)
   alanine [lysosome] + H+ [lysosome] <=> alanine [cytosol] + H+ [cytosol]
   Genes: SLC36A1
   Evidence: PMID 11390972, 11959859

662. Transport of L-Cystine in Exchange of L-Alanine by B0, +At Transporter (CYSTALArBATtc)
   alanine [cytosol] + cystine [extracellular] => alanine [extracellular] + cystine [cytosol]
   Genes: SLC3A1 and SLC7A9
   Evidence: PMID 10958334, 19184091, 18195088, 11546643

663. HMR 9605 (HMR_9605)
   alanine [extracellular] + H+ [cytosol] + Na+ [extracellular] => alanine [cytosol] + H+ [extracellular] + Na+ [cytosol]
   Genes: SLC38A5

664. Transport of Alanine by Y+Lat1 Or Y+Lat2 with Symporter of H (ALAyLATthc)
   alanine [extracellular] + arginine [cytosol] + H+ [extracellular] => alanine [cytosol] + arginine [extracellular] + H+ [cytosol]
   Genes: (SLC7A6 and SLC3A2) or (SLC7A7 and SLC3A2)
   Evidence: PMID 11546643, 18195088

665. HMR_5068
   arginine [extracellular] => arginine [cytosol]
   Genes: SLC7A3 or SLC7A2 or SLC7A1 or SLC38A4
   Evidence: PMID 17466261, 7718542, 10049700, 10072483, 10391915, 10574970, 11004451, 11311135, 11389679, 11557028, 11564694, 11742812, 11827462, 12117417, 12824232, 14574404, 14770310, 7690540, 9751058, 9759917, 12883891, 16288981, 1904693, 4424190, 6432599, 9868191, 15465786, 16082501

666. HMR_5578
   arginine [cytosol] + lysine [extracellular] <=> arginine [extracellular] + lysine [cytosol]
   Genes: SLC7A6 or SLC7A5 or SLC3A2
   Evidence: PMID 14770309, 14770310

667. HMR_5582
   arginine [cytosol] + ornithine [extracellular] <=> arginine [extracellular] + ornithine [cytosol]
   Genes: SLC7A6 or SLC7A5
   Evidence: PMID 14770309, 14770310

668. HMR_5583
   arginine [cytosol] + histidine [extracellular] <=> arginine [extracellular] + histidine [cytosol]
   Genes: SLC7A6 or SLC7A5
   Evidence: PMID 14770309, 14770310

669. HMR_5584
   arginine [cytosol] + citrulline [extracellular] <=> arginine [extracellular] + citrulline [cytosol]
   Genes: SLC7A6 or SLC7A5
   Evidence: PMID 14770309, 14770310

670. HMR_5923
   arginine [extracellular] + glycine [cytosol] => arginine [cytosol] + glycine [extracellular]
   Genes: SLC3A1 and SLC7A6 and SLC7A9
   Evidence: PMID 14770309, 14770310

671. HMR_5828
   arginine [cytosol] + glycine [extracellular] + Na+ [extracellular] => arginine [extracellular] + glycine [cytosol] + Na+ [cytosol]
   Genes: SLC7A6
   Evidence: PMID 14770309, 14770310

672. HMR_5925
   arginine [extracellular] + glutamine [cytosol] => arginine [cytosol] + glutamine [extracellular]
   Genes: SLC3A1 and SLC7A6 and SLC7A9
   Evidence: PMID 14770309, 14770310

673. HMR_5838
   arginine [cytosol] + glutamine [extracellular] + Na+ [extracellular] => arginine [extracellular] + glutamine [cytosol] + Na+ [cytosol]
   Genes: SLC7A6
   Evidence: PMID 14770309, 14770310

674. HMR_5926
   arginine [extracellular] + serine [cytosol] => arginine [cytosol] + serine [extracellular]
   Genes: SLC3A1 and SLC7A6 and SLC7A9
   Evidence: PMID 14770309, 14770310

675. HMR_5843
   arginine [cytosol] + Na+ [extracellular] + serine [extracellular] => arginine [extracellular] + Na+ [cytosol] + serine [cytosol]
   Genes: SLC7A6
   Evidence: PMID 14770309, 14770310

676. HMR_5927
   arginine [extracellular] + methionine [cytosol] => arginine [cytosol] + methionine [extracellular]
   Genes: SLC3A1 and SLC7A6 and SLC7A9
   Evidence: PMID 14770309, 14770310

677. HMR_5848
   arginine [cytosol] + methionine [extracellular] + Na+ [extracellular] => arginine [extracellular] + methionine [cytosol] + Na+ [cytosol]
   Genes: SLC7A6
   Evidence: PMID 14770309, 14770310

678. HMR_5928
   arginine [extracellular] + tryptophan [cytosol] => arginine [cytosol] + tryptophan [extracellular]
   Genes: SLC3A1 and SLC7A6 and SLC7A9
   Evidence: PMID 14770309, 14770310

679. HMR_5853
   arginine [cytosol] + Na+ [extracellular] + tryptophan [extracellular] => arginine [extracellular] + Na+ [cytosol] + tryptophan [cytosol]
   Genes: SLC7A6
   Evidence: PMID 14770309, 14770310

680. HMR_5929
   arginine [extracellular] + phenylalanine [cytosol] => arginine [cytosol] + phenylalanine [extracellular]
   Genes: SLC3A1 and SLC7A6 and SLC7A9
   Evidence: PMID 14770309, 14770310

681. HMR_5858
   arginine [cytosol] + Na+ [extracellular] + phenylalanine [extracellular] => arginine [extracellular] + Na+ [cytosol] + phenylalanine [cytosol]
   Genes: SLC7A6
   Evidence: PMID 14770309, 14770310

682. HMR_5930
   arginine [extracellular] + tyrosine [cytosol] => arginine [cytosol] + tyrosine [extracellular]
   Genes: SLC3A1 and SLC7A6 and SLC7A9
   Evidence: PMID 14770309, 14770310

683. HMR_5863
   arginine [cytosol] + Na+ [extracellular] + tyrosine [extracellular] => arginine [extracellular] + Na+ [cytosol] + tyrosine [cytosol]
   Genes: SLC7A6
   Evidence: PMID 14770309, 14770310

684. HMR_5931
   arginine [extracellular] + cysteine [cytosol] => arginine [cytosol] + cysteine [extracellular]
   Genes: SLC3A1 and SLC7A6 and SLC7A9
   Evidence: PMID 14770309, 14770310

685. HMR_5868
   arginine [cytosol] + cysteine [extracellular] + Na+ [extracellular] => arginine [extracellular] + cysteine [cytosol] + Na+ [cytosol]
   Genes: SLC7A6
   Evidence: PMID 14770309, 14770310

686. HMR_5932
   arginine [extracellular] + leucine [cytosol] => arginine [cytosol] + leucine [extracellular]
   Genes: SLC3A1 and SLC7A6 and SLC7A9
   Evidence: PMID 14770309, 14770310

687. HMR_5873
   arginine [cytosol] + leucine [extracellular] + Na+ [extracellular] => arginine [extracellular] + leucine [cytosol] + Na+ [cytosol]
   Genes: SLC7A6 or SLC7A7 or SLC3A2
   Evidence: PMID 14770309, 14770310

688. HMR_5933
   arginine [extracellular] + proline [cytosol] => arginine [cytosol] + proline [extracellular]
   Genes: SLC3A1 and SLC7A6 and SLC7A9
   Evidence: PMID 14770309, 14770310

689. HMR_5878
   arginine [cytosol] + Na+ [extracellular] + proline [extracellular] => arginine [extracellular] + Na+ [cytosol] + proline [cytosol]
   Genes: SLC7A6
   Evidence: PMID 14770309, 14770310

690. HMR_5934
   arginine [extracellular] + asparagine [cytosol] => arginine [cytosol] + asparagine [extracellular]
   Genes: SLC3A1 and SLC7A6 and SLC7A9
   Evidence: PMID 14770309, 14770310

691. HMR_5883
   arginine [cytosol] + asparagine [extracellular] + Na+ [extracellular] => arginine [extracellular] + asparagine [cytosol] + Na+ [cytosol]
   Genes: SLC7A6
   Evidence: PMID 14770309, 14770310

692. HMR_5935
   arginine [extracellular] + valine [cytosol] => arginine [cytosol] + valine [extracellular]
   Genes: SLC3A1 and SLC7A6 and SLC7A9
   Evidence: PMID 14770309, 14770310

693. HMR_5888
   arginine [cytosol] + Na+ [extracellular] + valine [extracellular] => arginine [extracellular] + Na+ [cytosol] + valine [cytosol]
   Genes: SLC7A6
   Evidence: PMID 14770309, 14770310

694. HMR_5936
   arginine [extracellular] + threonine [cytosol] => arginine [cytosol] + threonine [extracellular]
   Genes: SLC3A1 and SLC7A6 and SLC7A9
   Evidence: PMID 14770309, 14770310

695. HMR_5893
   arginine [cytosol] + Na+ [extracellular] + threonine [extracellular] => arginine [extracellular] + Na+ [cytosol] + threonine [cytosol]
   Genes: SLC7A6
   Evidence: PMID 14770309, 14770310

696. HMR_5937
   arginine [extracellular] + homoserine [cytosol] => arginine [cytosol] + homoserine [extracellular]
   Genes: SLC3A1 and SLC7A6 and SLC7A9
   Evidence: PMID 14770309, 14770310